Organism: Xenopus tropicalis

Receptors in cell-cell communication lists:
- boc: listed by ConnectomeDB2025; inferred from the human pair; PMID 20519495
- cdon: listed by ConnectomeDB2025; inferred from the human pair; PMID 20519495
- gpc3: listed by ConnectomeDB2025; inferred from the human pair; PMID 23665349
- hhip: listed by ConnectomeDB2025; inferred from the human pair; PMID 10050855
- ptch1: listed by ConnectomeDB2025; inferred from the human pair; PMID 10050855, 8662546, 9811851
- ptch2: listed by ConnectomeDB2025; inferred from the human pair; PMID 9811851

Ligand: ihh